Organism: Oceanobacillus oncorhynchi. Proteins placed by automatic annotation (unreviewed entries).

Member: carnitine 3-dehydrogenase (EC 1.1.1.108). Genes: lcdH_1 (BN997_03509, A0A0A1MVX6)
  carnitine + NAD(+) = 3-dehydrocarnitine + NADH + H(+) [RHEA:19265]

Pathway: carnitine metabolism (amine and polyamine metabolism) in Oceanobacillus oncorhynchi.
